Organism: Magnetovibrio blakemorei. Proteins placed by automatic annotation (unreviewed entries).

Sub-pathway: (R)-lactate from methylglyoxal
Step 1 of 2: lactoylglutathione lyase (EC 4.4.1.5). Genes: BEN30_06950 (A0A1E5Q934)
  (R)-S-lactoylglutathione = methylglyoxal + glutathione [RHEA:19069]
Step 2 of 2: hydroxyacylglutathione hydrolase (EC 3.1.2.6). Genes: gloB (BEN30_01910, A0A1E5QC07)
  an S-(2-hydroxyacyl)glutathione + H2O = a 2-hydroxy carboxylate + glutathione + H(+) [RHEA:21864]

Pathway: methylglyoxal degradation (secondary metabolite metabolism) in Magnetovibrio blakemorei.
